Organism: Solanum lycopersicum
Source: MapMan bin assignment (PLAZA 5.0)

Genes assigned to this bin (22):
CER6, LOC101244691, LOC101246151, LOC101252583, LOC101255567, LOC101258036, LOC101260402, LOC101262214, LOC101262858, LOC101263606, LOC101267160, LOC101268230, LOC101268510, LOC101268746, Solyc02g063140.4, Solyc05g009280.4, Solyc06g053870.4, Solyc06g053890.1, Solyc06g053900.4, Solyc08g067260.4, Solyc11g072980.1, Solyc12g006820.1

MapMan bin: Lipid metabolism > fatty acid biosynthesis > endoplasmic reticulum-localized fatty acid elongase (FAE) system > fatty acid elongation complex > condensing enzyme activities > 3-ketoacyl-CoA synthase (KCS)
Identifier: 5.1.6.1.4.1
Parent bin: Lipid metabolism > fatty acid biosynthesis > endoplasmic reticulum-localized fatty acid elongase (FAE) system > fatty acid elongation complex > condensing enzyme activities
